L-tryptophan degradation via kynurenine pathway in Kribbella antibiotica

Class: Amino-acid degradation. Proteins placed by automatic annotation (unreviewed entries).

Sub-pathway: L-kynurenine from L-tryptophan
Step 1 of 2: tryptophan 2,3-dioxygenase (EC 1.13.11.11). Genes: kynA (E1263_19520, A0A4R4ZIA1)
  L-tryptophan + O2 = N-formyl-L-kynurenine [RHEA:24536]
